A KEGG organism pathway
Organism: Aminobacter aminovorans (Prokaryotes > Bacteria > Alphaproteobacteria > Aminobacter)
The steps and any description are KEGG's general ones. This genome's genes are matched to them by orthology.

## Reaction sequence 1 (genes listed for only part of it)
1) Pyruvate => (R)-2-Methylmalate. Reaction R07399. No gene is listed for this step.
2) (R)-2-Methylmalate <=> 2-Methylmaleate. (R)-2-Methylmalate <=> 2-Methylmaleate + H2O (R03896, EC 4.2.1.35). Catalysed by 3-isopropylmalate/(R)-2-methylmalate dehydratase large subunit: AA2016_0998; 3-isopropylmalate/(R)-2-methylmalate dehydratase small subunit: AA2016_0856.
3) 2-Methylmaleate <=> D-erythro-3-Methylmalate. 2-Methylmaleate + H2O <=> D-erythro-3-Methylmalate (R03898, EC 4.2.1.35). Catalysed by 3-isopropylmalate/(R)-2-methylmalate dehydratase large subunit: AA2016_0998; 3-isopropylmalate/(R)-2-methylmalate dehydratase small subunit: AA2016_0856.
4) D-erythro-3-Methylmalate <=> 2-Oxobutanoate. 2-Oxobutanoate + CO2 + NADH + H+ <=> D-erythro-3-Methylmalate + NAD+ (R00994, EC 1.1.1.85). Catalysed by 3-isopropylmalate dehydrogenase: AA2016_0852.

## Further reactions
* Pyruvate => Parapyruvate. Parapyruvate <=> 2 Pyruvate (R00008, EC 4.1.3.17). Catalysed by 4-hydroxy-4-methyl-2-oxoglutarate aldolase: AA2016_5563, AA2016_5657, AA2016_5659.
* Pyruvate => (S)-2-Acetolactate. (S)-2-Acetolactate + CO2 <=> 2 Pyruvate (R00226, EC 2.2.1.6). Catalysed by acetolactate synthase I/II/III large subunit: AA2016_0678, AA2016_1181, AA2016_2765, AA2016_2867, AA2016_5654, AA2016_6156; acetolactate synthase I/III small subunit: AA2016_2868.
* Propanoyl-CoA + Glyoxylate <=> L-erythro-3-Methylmalyl-CoA (R00934, EC 4.1.3.24). Catalysed by malyl-CoA/(S)-citramalyl-CoA lyase: AA2016_5786.
* Itaconate <=> Itaconyl-CoA. ATP + Itaconate + CoA <=> ADP + Orthophosphate + Itaconyl-CoA (R02404, EC 6.2.1.5). Catalysed by succinyl-CoA synthetase alpha subunit: AA2016_0969; succinyl-CoA synthetase beta subunit: AA2016_0968.
* (3S)-Citramalyl-CoA <=> Pyruvate. (3S)-Citramalyl-CoA <=> Acetyl-CoA + Pyruvate (R00237, EC 4.1.3.25). Catalysed by malyl-CoA/(S)-citramalyl-CoA lyase: AA2016_5786.

The pathway described above: C5-Branched dibasic acid metabolism - Aminobacter aminovorans
KEGG pathway aak00660
Class: Metabolism > Carbohydrate metabolism
